# Yersinia pseudotuberculosis FDAARGOS_665

Carbohydrate-active enzymes of this genome, by CAZy family (locus or protein name [GenBank protein]).
Taxonomy ID: 633
Lineage: cellular organisms; Bacteria; Pseudomonadati; Pseudomonadota; Gammaproteobacteria; Enterobacterales; Yersiniaceae; Yersinia; complex; Yersinia pseudotuberculosis
Glycoside Hydrolases (GH) in 36 proteins; GlycosylTransferases (GT) in 35 proteins; Polysaccharide Lyases (PL) in 7 proteins; Carbohydrate Esterases (CE) in 6 proteins; Carbohydrate-Binding Modules (CBM) in 9 proteins

GH1
  FOB73_05070 [QES97760.1]
GH3
  FOB73_15195 [QES99506.1]
  FOB73_10480 (NagZ) [QES98699.1]
  FOB73_03650 [QES97517.1]
GH4
  FOB73_19265 [QET00197.1]
GH8
  FOB73_18715 (fragment) [QET00099.1]
  FOB73_18720 (BcsZ) (fragment) [QET00100.1]
GH13
  FOB73_15670 (TreC) [QES99585.1]
  FOB73_18340 [QET00029.1]
GH20
  FOB73_04050 [QES97582.1]
GH23
  FOB73_12710 (MltF) [QES99088.1]
  FOB73_14425 (MltC) [QES99386.1]
  FOB73_09930 [QES98601.1]
  FOB73_01140 (SltY) [QES97080.1]
GH23+CBM50+CBM50
  FOB73_13190 (MltD) [QET00483.1]
GH31
  FOB73_13890 [QES99296.1]
GH42
  FOB73_13910 [QES99300.1]
GH53
  FOB73_13915 [QES99301.1]
GH73
  FOB73_07100 (FlgJ) [QES98126.1]
GH77
  FOB73_19065 (MalQ) [QET00162.1]
GH94
  FOB73_15225 [QES99511.1]
GH102
  FOB73_13500 (MltA) [QES99228.1]
GH103
  FOB73_08405 [QES98341.1]
  FOB73_11620 (MltB) [QES98904.1]
GH105
  FOB73_13845 [QES99288.1]
GH130
  FOB73_10790 [QES98754.1]
GH154
  FOB73_13860 [QES99290.1]
GH186
  FOB73_10675 [QET00458.1]
GHnc
  FOB73_14635 [QET00501.1]
  FOB73_06130 [QES97955.1]
  FOB73_06145 [QES97958.1]
  FOB73_10530 (MltG) [QES98708.1]
GT1
  FOB73_07910 [QES98253.1]
GT2
  FOB73_03395 [QES97477.1]
  FOB73_07775 [QES98231.1]
  FOB73_03360 [QET00381.1]
  FOB73_09840 (ArnC) [QES98584.1]
  FOB73_19355 [QET00215.1]
  FOB73_16725 [QES99765.1]
  FOB73_07900 [QES98251.1]
GT4
  FOB73_03375 [QES97473.1]
GT5
  FOB73_19000 (GlgA) [QET00558.1]
GT9
  FOB73_16710 (RfaF) [QES99762.1]
  FOB73_16715 (RfaC) [QES99763.1]
  FOB73_00935 (RfaQ) [QET00352.1]
  FOB73_19350 [QET00214.1]
GT19
  FOB73_13330 (LpxB) [QES99195.1]
GT25
  FOB73_05680 [QES97872.1]
GT26
  FOB73_17680 (RffM) [QES99920.1]
GT28
  FOB73_01665 (MurG) [QES97170.1]
GT30
  FOB73_16720 [QES99764.1]
GT35
  FOB73_19060 (MalP) [QET00161.1]
  FOB73_19005 [QET00151.1]
GT41
  FOB73_02730 [QES97354.1]
GT51
  FOB73_03715 (PbpC) [QET00387.1]
  FOB73_15450 (MtgA) [QES99543.1]
  FOB73_19155 (MrcA) [QET00179.1]
  FOB73_01935 (MrcB) [QES97215.1]
GT56
  FOB73_17690 [QES99922.1]
GT60
  FOB73_11595 [QES98899.1]
GT83
  FOB73_09825 (ArnT) [QES98581.1]
GT108
  FOB73_10785 [QES98753.1]
GT119
  FOB73_01660 (FtsW) [QES97169.1]
  FOB73_03870 (MrdB) [QES97554.1]
GT120
  FOB73_17685 (WzyE) [QES99921.1]
GT121
  FOB73_00940 [QES97048.1]
GT135
  FOB73_03370 (WzY) [QES97472.1]
PL2
  FOB73_18735 [QET00103.1]
  FOB73_09990 [QES98612.1]
PL8
  FOB73_13790 [QES99277.1]
PL17
  FOB73_00645 [QES96995.1]
PL22
  FOB73_10040 [QES98622.1]
PL38
  FOB73_00650 [QES96996.1]
  FOB73_00675 [QES97000.1]
CE4
  FOB73_13155 (PuuE) [QES99172.1]
CE4+GH153
  FOB73_07770 (PgaB) [QES98230.1]
CE8
  FOB73_01005 [QES97057.1]
CE9
  FOB73_13835 (NagA) [QES99286.1]
  FOB73_04020 (NagA) [QES97577.1]
CE11
  FOB73_01695 (LpxC) [QET00364.1]
CBM12
  FOB73_19990 [QET00330.1]
CBM32
  FOB73_18740 [QET00104.1]
CBM34+GH13
  FOB73_02935 (MalZ) [QES97394.1]
CBM48+GH13
  FOB73_18990 (GlgX) [QET00149.1]
  FOB73_18985 (GlgB) [QET00148.1]
CBM50
  FOB73_08305 (MepM) [QES98323.1]
  FOB73_02135 (NlpD) [QES97253.1]
CBM50+CBM50
  FOB73_00235 (AmiB) [QES96917.1]